EMBL GEMs Desulfobacter postgatei 2ac9: Reactions with no subsystem
Organism: Desulfobacter postgatei 2ac9
13 reactions and 11 genes.

1. Alcohol dehydrogenase (propanol) (ALCD3), EC 1.1.1.202
   NAD+ + 1-Propanol <=> H+ + NADH + Propanal  (cytosol)
   Genes: WP_004072887.1

2. 4 carboxymuconolactone decarboxylase (CMLDC), EC 4.1.1.44
   4-Carboxymuconolactone => CO2 + H+ + 5-Oxo-4,5-dihydrofuran-2-acetate  (cytosol)

3. 3 hydroxyacyl CoA dehydratase  3 hydroxydodecanoyl CoA (ECOAH5_2)
   (S)-3-Hydroxydodecanoyl-CoA <=> H2O + Trans Dodec 2 enoyl CoA  (cytosol)

4. 3 hydroxyacyl CoA dehydrogenase  acetoacetyl CoA (HACD1_2)
   Acetoacetyl-CoA + H+ + NADH <=> NAD+ + S 3 Hydroxybutyryl CoA  (cytosol)
   Genes: WP_004071450.1 or WP_004075477.1

5. 3 hydroxyacyl CoA dehydratase  3 hydroxybutanoyl CoA (ECOAH1_2)
   S 3 Hydroxybutyryl CoA <=> Crotonoyl-CoA + H2O  (cytosol)

6. IMP cyclohydrolase (ICH), EC 3.5.4.10
   5-Formamido-1-(5-phospho-D-ribosyl)imidazole-4-carboxamide => H2O + IMP  (cytosol)
   Genes: WP_004073255.1

7. Acetohydroxy acid isomeroreductase (KARA1i), EC 1.1.1.86
   (S)-2-Acetolactate + H+ + NADPH => (R)-2,3-Dihydroxy-3-methylbutanoate + NADP+  (cytosol)
   Genes: WP_004071197.1

8. Phosphoglycerate kinase (PGK_1)
   3-Phospho-D-glyceroyl phosphate + ADP <=> 3-Phospho-D-glycerate + ATP  (cytosol)
   Genes: WP_004073759.1

9. SCYSSL (SCYSSL_1)
   2 Reduced glutathione + S-Sulfo-L-cysteine <=> L-Cysteine + Oxidized glutathione + H+ + Sulfite  (cytosol)

10. Biomass reaction (Growth)
   0.000215957 10-Formyltetrahydrofolate + 0.497466 L-Alanine + 0.000215957 S-Adenosyl-L-methionine + 0.286451 L-Arginine + 0.233442 L-Asparagine + 0.233442 L-Aspartate + 52.4155 ATP + 0.00504062 Calcium + 0.00504062 Chloride + 0.000557809 CoA + 9.68419e-05 Co2+ + 0.129292 CTP + 0.000686609 Cu2+ + 0.0886878 L-Cysteine + 0.0253397 DATP + 0.0261638 DCTP + 0.0261638 DGTP + 0.0253397 DTTP + 0.000215957 FAD + 0.00650293 Fe2+ + 0.00756142 Fe3+ + 0.254849 L-Glutamine + 0.254849 L-Glutamate + 0.59329 Glycine + 0.208303 GTP + 47.0666 H2O + 0.0917461 L-Histidine + 0.281354 L-Isoleucine + 0.189029 Potassium + 0.436303 L-Leucine + 0.332324 L-Lysine + 0.148832 L-Methionine + 0.00840103 Magnesium + 0.000215957 5,10-Methylenetetrahydrofolate + 0.000669178 Mn2+ + 9.68419e-05 Menaquinol 8 + 0.00177318 NAD+ + 0.000432883 NADP+ + 0.179414 L-Phenylalanine + 0.214074 L-Proline + 0.000215957 Pyridoxal 5'-phosphate + 0.000215957 Riboflavin + 0.208977 L-Serine + 0.004201 Sulfate + 0.000215957 5,6,7,8-Tetrahydrofolate + 0.000215957 Thiamine diphosphate + 0.245675 L-Threonine + 0.0550478 L-Tryptophan + 0.133541 L-Tyrosine + 0.0968419 Undecaprenyl-diphospho-N-acetylmuramoyl-(N-acetylglucosamine)-L-ala-D-glu-meso-2,6-diaminopimeloyl-D-ala-D-ala + 0.139553 UTP + 0.409798 L-Valine + 0.000330231 Zinc => 52.2462 ADP + 52.2462 H+ + 52.242 Phosphate + 0.749462 Diphosphate  (cytosol)

11. Ferredoxin : nadp reductase (FRNDPR2r_1)
   H+ + NADH + 2 NADP+ + Ferredoxin (reduced form 4:2) => NAD+ + 2 NADPH + Ferredoxin (oxidized form 4:2)  (cytosol)
   Genes: WP_004073366.1

12. Pyruvate synthase (POR_2)
   CoA + Pyruvate + Ferredoxin (oxidized form 4:2) <=> Acetyl-CoA + CO2 + H+ + Ferredoxin (reduced form 4:2)  (cytosol)
   Genes: WP_004071140.1

13. Nitrogenase (NIT1b_1)
   16 ATP + 16 H2O + 4 Ferredoxin (reduced form 4:2) + Nitrogen => 16 ADP + 6 H+ + H2 + 2 Ammonium + 16 Phosphate + 4 Ferredoxin (oxidized form 4:2)  (cytosol)
   Genes: WP_004074847.1 and WP_004074849.1 and WP_004074858.1